Phosphatidylinositol phosphate biosynthesis in Corynebacterium pyruviciproducens ATCC BAA-1742

Class: Phospholipid metabolism. Proteins placed by automatic annotation (unreviewed entries).

Member. Genes: HMPREF1219_00719 (S2Z7Q1)
  1,2-di-(9Z-octadecenoyl)-sn-glycero-3-cytidine-5'-diphosphate + 1D-myo-inositol 3-phosphate = 1,2-di-(9Z-octadecenoyl)-sn-glycero-3-phospho-(1D-myo-inositol-3-phosphate) + CMP + H(+) [RHEA:61216]
  a CDP-1,2-diacyl-sn-glycerol + 1D-myo-inositol 3-phosphate = a 1,2-diacyl-sn-glycero-3-phospho-(1D-myo-inositol-3-phosphate) + CMP + H(+) [RHEA:60504]
